AGORA2 Enterococcus faecalis PC1 1: Propanoate metabolism
Organism: Enterococcus faecalis PC1 1
9 reactions and 15 genes.

- 2-Hydroxybutyrate + NAD+ <=> 2-Oxobutanoate + H+ + NADH in the cytosol. 2-Hydroxybutyrate:NAD+ Oxidoreductase (EC 1.1.1.27), encoded by WP_002358635.1 or CUI_RS04580 or CUI_RS10070 or WP_002356251.1.
- 2-Oxobutanoate + CoA => Formate + Propanoyl-CoA in the cytosol. 2-Oxobutanoate formate lyase (EC 2.3.1.54), encoded by CUI_RS16325.
- phosphate + Propanoyl-CoA => CoA + Propanoyl phosphate in the cytosol. Phosphate acetyltransferase (EC 2.3.1.8), encoded by CUI_RS10610 or WP_002355836.1.
- ADP + Propanoyl phosphate <=> ATP + Propionate in the cytosol. Propionate kinase (EC 2.7.2.1), encoded by CUI_RS09290 or WP_002357064.1.
- (S)-methylmalonyl-CoA(5-) + Pyruvate <=> Oxaloacetate + Propanoyl-CoA in the cytosol. S 2 Methyl 3 oxopropanoyl CoA pyruvate carboxyltransferase, encoded by WP_002357411.1 or CUI_RS04870.
- Malonyl-CoA + Pyruvate <=> Acetyl-CoA + Oxaloacetate in the cytosol. Malonyl CoA pyruvate carboxytransferase, encoded by WP_002357411.1 or CUI_RS04870.
- Acetoacetate + ATP + CoA => Acetoacetyl-CoA + AMP + Diphosphate in the cytosol. Acetoacetyl Coenzyme A:Acetate Coa-Transferase (EC 6.2.1.16), encoded by CUI_RS11345 and unknown gene.
- ATP + H+ + Isobutyrate, 2-Methylpropanoate <=> 2-Methylpropanoyl phosphate + ADP in the cytosol. ATP:branched-chain-fatty-acid 1-phosphotransferase, encoded by WP_002391510.1.
- CoA + 3-oxopropanoate + NADP+ <=> H+ + Malonyl-CoA + NADPH in the cytosol. 3-Oxopropanoate:NADP+ oxidoreductase (decarboxylating, CoA-acetylating), encoded by CUI_RS13390 or WP_002381968.1.